Lipoic acid metabolism - Synechocystis sp. PCC 6803
KEGG pathway syz00785
Organism: Synechocystis sp. PCC 6803 (Prokaryotes > Bacteria > Cyanobacteriota > Synechocystis)
Projected from a reference pathway through KEGG orthologs, so not all of it need apply to this organism.
Class: Metabolism > Metabolism of cofactors and vitamins

## Pyruvate oxidation, pyruvate => acetyl-CoA (module M00307, complete in this genome)
1. Pyruvate + Thiamin diphosphate => 2-(alpha-Hydroxyethyl)thiamine diphosphate. Pyruvate + Thiamin diphosphate <=> 2-(alpha-Hydroxyethyl)thiamine diphosphate + CO2 (R00014, EC 1.2.4.1). Catalysed by pyruvate dehydrogenase E1 component subunit alpha: MYO_120390; pyruvate dehydrogenase E1 component subunit beta: pdhB (MYO_18770).
2. 2-(alpha-Hydroxyethyl)thiamine diphosphate + Enzyme N6-(lipoyl)lysine <=> [Dihydrolipoyllysine-residue acetyltransferase] S-acetyldihydrolipoyllysine + Thiamin diphosphate (R03270, EC 1.2.4.1). Catalysed by pyruvate dehydrogenase E1 component subunit alpha: MYO_120390; pyruvate dehydrogenase E1 component subunit beta: pdhB.
3. [Dihydrolipoyllysine-residue acetyltransferase] S-acetyldihydrolipoyllysine => Acetyl-CoA + Enzyme N6-(dihydrolipoyl)lysine. Acetyl-CoA + Enzyme N6-(dihydrolipoyl)lysine <=> CoA + [Dihydrolipoyllysine-residue acetyltransferase] S-acetyldihydrolipoyllysine (R02569, EC 2.3.1.12). Catalysed by pyruvate dehydrogenase E2 component (dihydrolipoyllysine-residue acetyltransferase): odhB (MYO_120620).
- Alternative to steps 1-3: Pyruvate => Acetyl-CoA. Pyruvate + CoA + NAD+ <=> Acetyl-CoA + CO2 + NADH + H+ (R00209, EC 1.2.1.104). Catalysed by pyruvate dehydrogenase E1 component subunit alpha: MYO_120390; pyruvate dehydrogenase E1 component subunit beta: pdhB; dihydrolipoyl dehydrogenase: phdD (MYO_11790); pyruvate dehydrogenase E2 component (dihydrolipoyllysine-residue acetyltransferase): odhB. Alternatively: 2 Reduced ferredoxin + Acetyl-CoA + CO2 + 2 H+ <=> 2 Oxidized ferredoxin + Pyruvate + CoA (R01196, EC 1.2.7.1). Catalysed by pyruvate-ferredoxin/flavodoxin oxidoreductase: nifJ (MYO_128370). Alternatively: Pyruvate + CoA + Oxidized flavodoxin <=> Acetyl-CoA + CO2 + Reduced flavodoxin (R10866, EC 1.2.8.1). Catalysed by pyruvate-ferredoxin/flavodoxin oxidoreductase: nifJ.
4. Enzyme N6-(dihydrolipoyl)lysine <=> Enzyme N6-(lipoyl)lysine. Enzyme N6-(dihydrolipoyl)lysine + NAD+ <=> Enzyme N6-(lipoyl)lysine + NADH + H+ (R07618, EC 1.8.1.4). Catalysed by dihydrolipoyl dehydrogenase: phdD.

## Lipoic acid biosynthesis, plants and bacteria, octanoyl-ACP => dihydrolipoyl-E2/H (module M00881, complete in this genome)
1. Octanoyl-[acp] => [Lipoyl-carrier protein E2]-N6-octanoyl-L-lysine. Octanoyl-[acp] + Lipoyl-carrier protein E2 <=> [Lipoyl-carrier protein E2]-N6-octanoyl-L-lysine + Acyl-carrier protein (R12427, EC 2.3.1.181). Catalysed by lipoyl(octanoyl) transferase: lipB (MYO_120710).
2. [Lipoyl-carrier protein E2]-N6-octanoyl-L-lysine => Enzyme N6-(dihydrolipoyl)lysine. [Lipoyl-carrier protein E2]-N6-octanoyl-L-lysine + [Fe-S] cluster scaffold protein carrying a [4Fe-4S]2+ cluster + 2 S-Adenosyl-L-methionine + 2 Reduced [2Fe-2S] ferredoxin + 8 H+ <=> Enzyme N6-(dihydrolipoyl)lysine + [Fe-S] cluster scaffold protein + 2 Hydrogen sulfide + 4 Fe2+ + 2 L-Methionine + 2 5'-Deoxyadenosine + 2 Oxidized [2Fe-2S] ferredoxin (R12423, EC 2.8.1.8). Catalysed by lipoyl synthase: lipA (MYO_110470), lipA (MYO_14280).
3. From the substrate of step 1: Octanoyl-[acp] => [Glycine cleavage system H]-N6-octanoyl-L-lysine. Octanoyl-[acp] + Glycine cleavage system H <=> [Glycine cleavage system H]-N6-octanoyl-L-lysine + Acyl-carrier protein (R12428, EC 2.3.1.181). Catalysed by lipoyl(octanoyl) transferase: lipB.
4. [Glycine cleavage system H]-N6-octanoyl-L-lysine => Dihydrolipoylprotein. [Glycine cleavage system H]-N6-octanoyl-L-lysine + [Fe-S] cluster scaffold protein carrying a [4Fe-4S]2+ cluster + 2 S-Adenosyl-L-methionine + 2 Reduced [2Fe-2S] ferredoxin + 8 H+ <=> Dihydrolipoylprotein + [Fe-S] cluster scaffold protein + 2 Hydrogen sulfide + 4 Fe2+ + 2 L-Methionine + 2 5'-Deoxyadenosine + 2 Oxidized [2Fe-2S] ferredoxin (R12424, EC 2.8.1.8). Catalysed by lipoyl synthase: lipA.

## Glycine cleavage system (module M00621, complete in this genome)
1. Glycine + Lipoylprotein <=> [Protein]-S8-aminomethyldihydrolipoyllysine + CO2 (R03425, EC 1.4.4.2). Catalysed by glycine cleavage system P protein (glycine dehydrogenase): gcvP (MYO_119630).
2. [Protein]-S8-aminomethyldihydrolipoyllysine + Tetrahydrofolate <=> Dihydrolipoylprotein + 5,10-Methylenetetrahydrofolate + Ammonia (R04125, EC 2.1.2.10). Catalysed by glycine cleavage system T protein (aminomethyltransferase): gcvT (MYO_121150).
3. Dihydrolipoylprotein <=> Lipoylprotein. Dihydrolipoylprotein + NAD+ <=> Lipoylprotein + NADH + H+ (R03815, EC 1.8.1.4). Catalysed by dihydrolipoyl dehydrogenase: phdD.
4. From the substrate of step 2: Glycine + Tetrahydrofolate => Ammonia + 5,10-Methylenetetrahydrofolate. Glycine + Tetrahydrofolate + NAD+ <=> 5,10-Methylenetetrahydrofolate + Ammonia + CO2 + NADH + H+ (R01221, EC 1.4.1.27). Catalysed by glycine cleavage system P protein (glycine dehydrogenase): gcvP; dihydrolipoyl dehydrogenase: phdD; glycine cleavage system T protein (aminomethyltransferase): gcvT; glycine cleavage system H protein: gcvH (MYO_110350).

## Further reactions
- (R)-Lipoate => Lipoyl-AMP. ATP + (R)-Lipoate <=> Diphosphate + Lipoyl-AMP (R07770, EC 6.3.1.20). Catalysed by lipoate---protein ligase: MYO_115660.
- Octanoic acid => [Lipoyl-carrier protein E2]-N6-octanoyl-L-lysine. ATP + Octanoic acid + Lipoyl-carrier protein E2 <=> [Lipoyl-carrier protein E2]-N6-octanoyl-L-lysine + AMP + Diphosphate (R12429, EC 6.3.1.20). Catalysed by lipoate---protein ligase: MYO_115660.
- (R)-Lipoate => Lipoylprotein. ATP + (R)-Lipoate + Glycine cleavage system H <=> Lipoylprotein + AMP + Diphosphate (R12433, EC 6.3.1.20). Catalysed by lipoate---protein ligase: MYO_115660.
- Dihydrolipoate => Dihydrolipoyl-AMP. ATP + Dihydrolipoate <=> Dihydrolipoyl-AMP + Diphosphate (R12434). Catalysed by lipoate---protein ligase: MYO_115660.
- (R)-Lipoate => Enzyme N6-(lipoyl)lysine. ATP + (R)-Lipoate + Lipoyl-carrier protein E2 <=> Enzyme N6-(lipoyl)lysine + AMP + Diphosphate (R12449, EC 6.3.1.20). Catalysed by lipoate---protein ligase: MYO_115660.

## Modules complete in this genome
- Glycine cleavage system (M00621)
- Pyruvate oxidation, pyruvate => acetyl-CoA (M00307)
- Lipoic acid biosynthesis, plants and bacteria, octanoyl-ACP => dihydrolipoyl-E2/H (M00881)
